Organism: Brassica juncea

Inferred computationally, by protein orthology, from the curated rice pathway; names of forms and residue numbers follow that pathway's proteins.

Steps in order:

1. L-Glu converts to NAcGlu
L-Glu + Ac-CoA => NAcGlu + CoA-SH
Takes place in: plastid stroma
Catalyst: Homologues of Aminoacid-N-acetyltransferase, L-glutamate N-acetyltransferase activity, acting on acetyl-CoA as donor (EC 2.3.1.1)
Where:
  L-Glu = L-glutamate(1-)
  Ac-CoA = acetyl-CoA(4-)
  NAcGlu = N-acetyl-L-glutamic acid
  CoA-SH = coenzyme A(4-)
  Homologues of Aminoacid-N-acetyltransferase = any of BjuB02g75190S, BjuA01g42670S, BjuB05g61430S, BjuA03g03500S
Followed by: step 2

2. Conversion of NAcGlu to N-acetylglutamyl phosphate
NAcGlu + ATP => N-acetylglutamyl-phosphate + ADP
Takes place in: plastid stroma
Catalyst: Homologues of acetylglutamate kinase, acetylglutamate kinase activity (EC 2.7.2.8)
Where:
  N-acetylglutamyl-phosphate = N-acetyl-L-gamma-glutamyl phosphate
  Homologues of acetylglutamate kinase = any of BjuB08g03480S, BjuA09g16580S, BjuB06g04380S, BjuA04g02560S
Followed by: step 3

3. Conversion of N-acetylglutamyl phosphate to N-acetyl-L-glutamate-5-semialdehyde
N-acetylglutamyl-phosphate + NADPH => N-acetyl-L-glutamate 5-semialdehyde + NADP+ + Pi
Takes place in: plastid stroma
Catalyst: Homologues of N-acetyl-gamma-glutamyl-phosphate reductase, N-acetyl-gamma-glutamyl-phosphate reductase (NADP+) activity (EC 1.2.1.38)
Where:
  N-acetyl-L-glutamate 5-semialdehyde = 2-acetamido-5-oxopentanoic acid
  Homologues of N-acetyl-gamma-glutamyl-phosphate reductase = any of BjuB04g35340S, BjuA09g57230S
Followed by: step 4

4. Conversion of L-Glu to N-acetyl-L-ornithine
L-Glu + N-acetyl-L-glutamate 5-semialdehyde => N-acetyl-L-ornithine + 2OG
Takes place in: plastid stroma
Catalyst: Homologues of acetylornithine transaminase, aspartate-semialdehyde dehydrogenase (NADP+) activity (EC 1.2.1.11)
Where:
  N-acetyl-L-ornithine = N(2)-acetyl-L-ornithine
  2OG = 2-oxoglutarate(2-)
  Homologues of acetylornithine transaminase = any of BjuA07g38210S, BjuA02g18790S, BjuB06g00870S, BjuA02g18760S, BjuB05g00660S
Followed by: step 5, step 6

5. Synthesis of L-Ornithine catalyzed by acetyltransferase
N-acetyl-L-ornithine + L-Glu => L-Orn + NAcGlu
Takes place in: plastid stroma
Catalyst: Homologues of Glutamate-N-acetyltransferase, L-glutamate N-acetyltransferase activity, acting on acetyl-L-ornithine as donor (EC 2.3.1.35)
Where:
  L-Orn = L-ornithinium(1+)
  Homologues of Glutamate-N-acetyltransferase = any of BjuA05g07190S, BjuA04g23730S, BjuB06g50910S
Followed by: step 7
Leads on, in another pathway, to: ornithine carbamoyltransferase; Ornithine carbamoyltransferase; ornithine carbamoyltransferase (L-ornithine to L-citrulline)

6. Synthesis of L-Ornithine catalyzed by deacetylase
N-acetyl-L-ornithine + H2O => L-Orn + CH3COO-
Takes place in: plastid stroma
Catalyst: Homologues of Acetylornithine deacetylase, acetylornithine deacetylase activity (EC 3.5.1.16)
Where:
  CH3COO- = acetic acid
  Homologues of Acetylornithine deacetylase = any of BjuB02g61220S, BjuA03g14650S, BjuA01g35830S
Followed by: step 7
Leads on, in another pathway, to: ornithine carbamoyltransferase; ornithine carbamoyltransferase (L-ornithine to L-citrulline)

7. Conversion of L-Ornithine to L-citrulline
L-Orn + CAP => L-Cit + Pi
Takes place in: plastid stroma
Catalyst: BjuB05g03940S, ornithine carbamoyltransferase activity (EC 2.1.3.3)
Where:
  CAP = carbamoyl phosphate
  L-Cit = L-citrulline zwitterion
Follows, from another pathway: arginase
Followed by: step 8

8. Conversion of L-citrulline to L-argininosuccinate
L-Asp + L-Cit + ATP => N-(L-Arginino)succinate + PPi + adenosine 5'-monophosphate
Takes place in: plastid stroma
Catalyst: Homologues of argininosuccinate synthase, argininosuccinate synthase activity (EC 6.3.4.5)
Where:
  L-Asp = L-aspartate(1-)
  N-(L-Arginino)succinate = (N(omega)-L-arginino)succinate(1-)
  Homologues of argininosuccinate synthase = any of BjuA03g11000S, BjuA01g30510S

Participating genes (24): BjuA01g30510S, BjuA01g35830S, BjuA01g42670S, BjuA02g18760S, BjuA02g18790S, BjuA03g03500S, BjuA03g11000S, BjuA03g14650S, BjuA04g02560S, BjuA04g23730S, BjuA05g07190S, BjuA07g38210S, BjuA09g16580S, BjuA09g57230S, BjuB02g61220S, BjuB02g75190S, BjuB04g35340S, BjuB05g00660S, BjuB05g03940S, BjuB05g61430S, BjuB06g00870S, BjuB06g04380S, BjuB06g50910S, BjuB08g03480S

Name of the pathway: Arginine biosynthesis
Plant Reactome R-BJU-1119263; GO: obsolete L-arginine biosynthetic process via ornithine (GO:0042450)

Part of: Amino acid biosynthesis